Organism: Chara braunii
Source: MapMan bin assignment (PLAZA 5.0)

Genes assigned to this bin (1):
- CBR_g24383

MapMan bin: Chromatin organisation > nucleosome remodeling > INO80 chromatin remodeling complex > ATPase component Ino80
Identifier: 12.4.3.1
Parent bin: Chromatin organisation > nucleosome remodeling > INO80 chromatin remodeling complex
